Pathway: Glyoxylate and dicarboxylate metabolism - Klebsiella aerogenes KCTC 2190
KEGG pathway eae00630
Organism: Klebsiella aerogenes KCTC 2190 (Prokaryotes > Bacteria > Enterobacteria > Klebsiella)
Projected from a reference pathway through KEGG orthologs, so not all of it need apply to this organism.
Class: Metabolism > Carbohydrate metabolism

Glyoxylate cycle (module M00012, complete in this genome):
(1) Acetyl-CoA + Oxaloacetate <=> Citrate. Citrate + CoA <=> Acetyl-CoA + H2O + Oxaloacetate (R00351, EC 2.3.3.1). Catalysed by citrate synthase: gltA (EAE_14145).
(2) Citrate <=> cis-Aconitate. Citrate <=> cis-Aconitate + H2O (R01325, EC 4.2.1.3). Catalysed by aconitate hydratase: EAE_21330; aconitate hydratase 2 / 2-methylisocitrate dehydratase: EAE_11410.
(3) cis-Aconitate <=> Isocitrate. Isocitrate <=> cis-Aconitate + H2O (R01900, EC 4.2.1.3). Catalysed by aconitate hydratase: EAE_21330; aconitate hydratase 2 / 2-methylisocitrate dehydratase: EAE_11410.
(4) Isocitrate => Glyoxylate. Isocitrate <=> Succinate + Glyoxylate (R00479, EC 4.1.3.1). Catalysed by isocitrate/methylisocitrate lyase: EAE_08260.
(5) Acetyl-CoA + Glyoxylate <=> (S)-Malate. (S)-Malate + CoA <=> Acetyl-CoA + H2O + Glyoxylate (R00472, EC 2.3.3.9). Catalysed by malate synthase: EAE_08255.
(6) (S)-Malate <=> Oxaloacetate. (S)-Malate + NAD+ <=> Oxaloacetate + NADH + H+ (R00342, EC 1.1.1.37). Catalysed by malate dehydrogenase: EAE_04590.

Further reactions:
- Acetyl-CoA => Acetoacetyl-CoA. 2 Acetyl-CoA <=> CoA + Acetoacetyl-CoA (R00238, EC 2.3.1.9). Catalysed by acetyl-CoA C-acetyltransferase: EAE_02245, EAE_17525.
- 2-Phosphoglycolate => Glycolate. 2-Phosphoglycolate + H2O <=> Glycolate + Orthophosphate (R01334, EC 3.1.3.18). Catalysed by phosphoglycolate phosphatase: EAE_05140.
- Hydrogen peroxide => Oxygen. 2 Hydrogen peroxide <=> Oxygen + 2 H2O (R00009, EC 1.11.1.6). Catalysed by catalase: EAE_02545, katE (EAE_21525).
- Glyoxylate + L-Glutamate => 2-Oxoglutarate + Glycine. Glycine + 2-Oxoglutarate <=> Glyoxylate + L-Glutamate (R00372, EC 2.6.1.-). Catalysed by 2-aminoadipate transaminase: EAE_03445.
- Glyoxylate => Glycine. L-Alanine + Glyoxylate <=> Pyruvate + Glycine (R00369, EC 2.6.1.-). Catalysed by 2-aminoadipate transaminase: EAE_03445.
- Glycine => L-Serine. 5,10-Methylenetetrahydrofolate + Glycine + H2O <=> Tetrahydrofolate + L-Serine (R00945, EC 2.1.2.1). Catalysed by glycine hydroxymethyltransferase: glyA (EAE_00830).
- Hydroxypyruvate => D-Glycerate. D-Glycerate + NAD+ <=> Hydroxypyruvate + NADH + H+ (R01388, EC 1.1.1.81). Catalysed by glyoxylate/hydroxypyruvate/2-ketogluconate reductase: EAE_06060; glyoxylate/hydroxypyruvate reductase: ghrA (EAE_16195).
- Hydroxypyruvate => D-Glycerate. D-Glycerate + NADP+ <=> Hydroxypyruvate + NADPH + H+ (R01392, EC 1.1.1.79, 1.1.1.81). Catalysed by glyoxylate/hydroxypyruvate/2-ketogluconate reductase: EAE_06060; glyoxylate/hydroxypyruvate reductase: ghrA.
- Glycine => Ammonia. Glycine + Tetrahydrofolate + NAD+ <=> 5,10-Methylenetetrahydrofolate + Ammonia + CO2 + NADH + H+ (R01221, EC 1.4.1.27). Catalysed by glycine cleavage system P protein (glycine dehydrogenase): EAE_02885; dihydrolipoyl dehydrogenase: EAE_11390; glycine cleavage system T protein (aminomethyltransferase): gcvT (EAE_02895); glycine cleavage system H protein: EAE_02890.
- Formate <=> CO2. Formate + NAD+ <=> H+ + CO2 + NADH (R00519, EC 1.17.1.9). Catalysed by formate dehydrogenase major subunit: EAE_07415, EAE_07420; formate dehydrogenase iron-sulfur subunit: EAE_07410; formate dehydrogenase subunit gamma: EAE_07405.
- Glycolate <=> Glyoxylate. Glycolate + NADP+ <=> Glyoxylate + NADPH + H+ (R00465, EC 1.1.1.79). Catalysed by glyoxylate/hydroxypyruvate/2-ketogluconate reductase: EAE_06060; glyoxylate/hydroxypyruvate reductase: ghrA.
- L-Glutamate => L-Glutamine. ATP + L-Glutamate + Ammonia <=> ADP + Orthophosphate + L-Glutamine (R00253, EC 6.3.1.2). Catalysed by glutamine synthetase: glnA (EAE_07350).
- D-Glycerate <=> 2-Hydroxy-3-oxopropanoate. D-Glycerate + NAD+ <=> 2-Hydroxy-3-oxopropanoate + NADH + H+ (R01745, EC 1.1.1.60). Catalysed by 2-hydroxy-3-oxopropionate reductase: garR (EAE_04095).
- D-Glycerate <=> 2-Hydroxy-3-oxopropanoate. D-Glycerate + NADP+ <=> 2-Hydroxy-3-oxopropanoate + NADPH + H+ (R01747, EC 1.1.1.60). Catalysed by 2-hydroxy-3-oxopropionate reductase: garR.
- D-Glycerate => 2-Phospho-D-glycerate. D-Glycerate + ATP <=> 2-Phospho-D-glycerate + ADP (R08572, EC 2.7.1.165). Catalysed by glycerate 2-kinase: EAE_01980, EAE_04090.
- Acetate => Acetyl-CoA. ATP + Acetate + CoA <=> AMP + Diphosphate + Acetyl-CoA (R00235, EC 6.2.1.1). Catalysed by acetyl-CoA synthetase: EAE_08630.
- (R,R)-Tartaric acid <=> Oxaloacetate. (R,R)-Tartaric acid <=> Oxaloacetate + H2O (R00339, EC 4.2.1.32). Catalysed by L(+)-tartrate dehydratase alpha subunit: EAE_04570; L(+)-tartrate dehydratase beta subunit: EAE_04565.
- 4-Hydroxy-2-oxoglutarate <=> Pyruvate + Glyoxylate (R00470, EC 4.1.3.42). Catalysed by 2-dehydro-3-deoxyphosphogluconate aldolase / (4S)-4-hydroxy-2-oxoglutarate aldolase: EAE_22800.
- N-Formylderivatives => Formate. 10-Formyltetrahydrofolate + H2O <=> Formate + Tetrahydrofolate (R00944, EC 3.5.1.10). Catalysed by formyltetrahydrofolate deformylase: purU (EAE_16860).
- meso-Tartaric acid <=> 2-Hydroxy-3-oxosuccinate. meso-Tartaric acid + NAD+ <=> 2-Hydroxy-3-oxosuccinate + NADH + H+ (R02545, EC 1.1.1.93). Catalysed by tartrate dehydrogenase/decarboxylase / D-malate dehydrogenase: EAE_15900.
- (R,R)-Tartaric acid <=> 2-Hydroxy-3-oxosuccinate. (R,R)-Tartaric acid + NAD+ <=> 2-Hydroxy-3-oxosuccinate + NADH + H+ (R06180, EC 1.1.1.93). Catalysed by tartrate dehydrogenase/decarboxylase / D-malate dehydrogenase: EAE_15900.

Compounds on the reference map, across all species:
Oxygen; CO2; Ammonia; Pyruvate; Acetyl-CoA; L-Glutamate; 2-Oxoglutarate; Hydrogen peroxide; Acetate; Oxaloacetate; Glycine; Succinate; Glyoxylate; Formate; L-Glutamine; L-Serine; Succinyl-CoA; Propanoyl-CoA; Glycerone phosphate; Butanoyl-CoA; (S)-Malate; Citrate; Glycolate; Hydroxypyruvate; 3-Phospho-D-glycerate; Oxalate; D-Glycerate; Glycolaldehyde; Isocitrate; Oxalyl-CoA; Acetoacetyl-CoA; cis-Aconitate; meso-Tartaric acid; 2-Phospho-D-glycerate; (S)-Methylmalonyl-CoA; Formyl-CoA; Crotonoyl-CoA; Pentanoyl-CoA; (R,R)-Tartaric acid; Dihydroxyfumarate; 2-Phosphoglycolate; 4-Hydroxy-2-oxoglutarate; 2-Hydroxy-3-oxopropanoate; D-Ribulose 1,5-bisphosphate; (R)-Methylmalonyl-CoA; Ethylene glycol; Mesaconate; 3-Ethylmalate; 3-Oxalomalate; 3-Propylmalate; Formyl phosphate; 2-Hydroxy-3-oxoadipate; 2-Hydroxy-3-oxosuccinate; trans-2,3-Epoxysuccinate; (R)-3-Hydroxybutanoyl-CoA; L-threo-3-Methylaspartate; L-Malyl-CoA; L-erythro-3-Methylmalyl-CoA; 2-Methylfumaryl-CoA; N-Formylderivatives; (2S)-Ethylmalonyl-CoA; (2S)-Methylsuccinyl-CoA; (2R)-Ethylmalonyl-CoA; D-Ribulose 1-phosphate

Modules complete in this genome:
- Glyoxylate cycle (M00012)
- Glycine cleavage system (M00621)

Related pathways:
- Glycolysis / Gluconeogenesis; Citrate cycle (TCA cycle); Pentose phosphate pathway; Ascorbate and aldarate metabolism; Fatty acid degradation; Purine metabolism; Alanine, aspartate and glutamate metabolism; Glycine, serine and threonine metabolism; Pyruvate metabolism; Carbon fixation by Calvin cycle; Vitamin B6 metabolism; Nitrogen metabolism
